A KEGG organism pathway
Organism: Methanosarcina thermophila TM-1 (Prokaryotes > Archaea > Methanobacteriota > Methanosarcina)
The steps and any description are KEGG's general ones. This genome's genes are matched to them by orthology.

Reaction sequence 1:
Step 1: Acetyl-CoA <=> Acetyl phosphate. Acetyl-CoA + Orthophosphate <=> CoA + Acetyl phosphate (R00230, EC 2.3.1.8). Catalysed by phosphate acetyltransferase: MSTHT_1037.
Step 2: Acetyl phosphate <=> Acetate. ATP + Acetate <=> ADP + Acetyl phosphate (R00315, EC 2.7.2.1). Catalysed by acetate kinase: MSTHT_1038.

Reaction sequence 2:
Step 1: Phosphoenolpyruvate + CO2 => Oxaloacetate. Orthophosphate + Oxaloacetate <=> H2O + Phosphoenolpyruvate + CO2 (R00345, EC 4.1.1.31). Catalysed by phosphoenolpyruvate carboxylase: MSTHT_0639.
Step 2: Oxaloacetate <=> (S)-Malate. (S)-Malate + NAD+ <=> Oxaloacetate + NADH + H+ (R00342, EC 1.1.1.37). Catalysed by malate dehydrogenase: MSTHT_1283.

Further reactions:
- Pyruvate <=> Acetyl-CoA. 2 Reduced ferredoxin + Acetyl-CoA + CO2 + 2 H+ <=> 2 Oxidized ferredoxin + Pyruvate + CoA (R01196, EC 1.2.7.1, 1.2.7.11). Catalysed by pyruvate ferredoxin oxidoreductase alpha subunit: MSTHT_1843; pyruvate ferredoxin oxidoreductase beta subunit: MSTHT_0761, MSTHT_1842; pyruvate ferredoxin oxidoreductase delta subunit: MSTHT_1844; pyruvate ferredoxin oxidoreductase gamma subunit: MSTHT_1845; 2-oxoglutarate/2-oxoacid ferredoxin oxidoreductase subunit alpha: MSTHT_2526; 2-oxoglutarate/2-oxoacid ferredoxin oxidoreductase subunit beta: MSTHT_2525.
- Pyruvate <=> Phosphoenolpyruvate. ATP + Pyruvate + Orthophosphate <=> AMP + Phosphoenolpyruvate + Diphosphate (R00206, EC 2.7.9.1). Catalysed by pyruvate, orthophosphate dikinase: MSTHT_2122.
- Pyruvate <=> Phosphoenolpyruvate. ATP + Pyruvate + H2O <=> AMP + Phosphoenolpyruvate + Orthophosphate (R00199, EC 2.7.9.2). Catalysed by pyruvate, water dikinase: MSTHT_0184.
- Phosphoenolpyruvate => Pyruvate. ATP + Pyruvate <=> ADP + Phosphoenolpyruvate (R00200, EC 2.7.1.40). Catalysed by pyruvate kinase: MSTHT_2314.
- Acetyl phosphate => Acetate. Acetyl phosphate + H2O <=> Acetate + Orthophosphate (R00317, EC 3.6.1.7). Catalysed by acylphosphatase: MSTHT_0425.
- Acetate <=> Acetyl-CoA. ATP + Acetate + CoA <=> ADP + Acetyl-CoA + Orthophosphate (R00229, EC 6.2.1.13). Catalysed by acetate---CoA ligase (ADP-forming) subunit alpha: MSTHT_1022; acetate---CoA ligase (ADP-forming) subunit beta: MSTHT_1039.
- Acetate <=> Acetyl adenylate. ATP + Acetate <=> Diphosphate + Acetyl adenylate (R00316, EC 6.2.1.1). Catalysed by acetyl-CoA synthetase: MSTHT_0827.
- Acetyl adenylate <=> Acetyl-CoA. Acetyl adenylate + CoA <=> AMP + Acetyl-CoA (R00236, EC 6.2.1.1). Catalysed by acetyl-CoA synthetase: MSTHT_0827.
- Acetyl-CoA => Acetoacetyl-CoA. 2 Acetyl-CoA <=> CoA + Acetoacetyl-CoA (R00238, EC 2.3.1.9). Catalysed by acetyl-CoA C-acetyltransferase: MSTHT_1490.
- Acetyl-CoA => (R)-2-Hydroxybutane-1,2,4-tricarboxylate. Acetyl-CoA + H2O + 2-Oxoglutarate <=> (R)-2-Hydroxybutane-1,2,4-tricarboxylate + CoA (R00271, EC 2.3.3.14). Catalysed by methanogen homocitrate synthase: MSTHT_0432.
- (S)-Malate <=> Pyruvate. (S)-Malate + NAD+ <=> Pyruvate + CO2 + NADH + H+ (R00214, EC 1.1.1.38). Catalysed by malate dehydrogenase (oxaloacetate-decarboxylating): MSTHT_0295.
- Pyruvate => Oxaloacetate. ATP + Pyruvate + HCO3- <=> ADP + Orthophosphate + Oxaloacetate (R00344, EC 6.4.1.1). Catalysed by pyruvate carboxylase subunit A: MSTHT_2234; pyruvate carboxylase subunit B: MSTHT_2233.
- Acetyl-CoA => alpha-Isopropylmalate. alpha-Isopropylmalate + CoA <=> Acetyl-CoA + 3-Methyl-2-oxobutanoic acid + H2O (R01213, EC 2.3.3.13). Catalysed by 2-isopropylmalate synthase: MSTHT_1793.
- Phosphoenolpyruvate => Pyruvate. Nucleoside triphosphate + Pyruvate <=> NDP + Phosphoenolpyruvate (R02320, EC 2.7.1.40). Catalysed by pyruvate kinase: MSTHT_2314.
- (S)-Malate <=> Fumarate. (S)-Malate <=> Fumarate + H2O (R01082, EC 4.2.1.2). Catalysed by fumarate hydratase subunit alpha: MSTHT_0552; fumarate hydratase subunit beta: MSTHT_0553; fumarate hydratase, class II: MSTHT_0864.
- (S)-Lactate <=> (R)-Lactate (R01450, EC 5.1.2.1). Catalysed by lactate racemase: MSTHT_0973, MSTHT_0974, MSTHT_0975.
- (R)-S-Lactoylglutathione => (R)-Lactate. (R)-S-Lactoylglutathione + H2O <=> Glutathione + (R)-Lactate (R01736, EC 3.1.2.6). Catalysed by hydroxyacylglutathione hydrolase: MSTHT_0462, MSTHT_1795.
- (R)-S-Lactoylglutathione <=> Methylglyoxal. (R)-S-Lactoylglutathione <=> Glutathione + Methylglyoxal (R02530, EC 4.4.1.5). Catalysed by lactoylglutathione lyase: MSTHT_0292.

Name of this pathway: Pyruvate metabolism - Methanosarcina thermophila TM-1
KEGG pathway mthr00620
Class: Metabolism > Carbohydrate metabolism

Modules complete in this genome:
- Phosphate acetyltransferase-acetate kinase pathway, acetyl-CoA => acetate (M00579)
- CAM (Crassulacean acid metabolism), dark (M00168)
- Pyruvate oxidation, pyruvate => acetyl-CoA (M00307)
